Folate biosynthesis - Streptococcus thermophilus MN-ZLW-002
KEGG pathway stw00790
Organism: Streptococcus thermophilus MN-ZLW-002 (Prokaryotes > Bacteria > Bacilli > Streptococcus)
Projected from a reference pathway through KEGG orthologs, so not all of it need apply to this organism.
Class: Metabolism > Metabolism of cofactors and vitamins

PreQ1 biosynthesis, GTP => 7-Aminomethyl-7-deazaguanine (module M00988, complete in this genome):
1) GTP => Formamidopyrimidine nucleoside triphosphate. GTP + H2O <=> Formamidopyrimidine nucleoside triphosphate (R00428, EC 3.5.4.16). Catalysed by GTP cyclohydrolase IA: Y1U_C1437.
2) Formamidopyrimidine nucleoside triphosphate => 2,5-Diaminopyrimidine nucleoside triphosphate. Formamidopyrimidine nucleoside triphosphate + H2O <=> 2,5-Diaminopyrimidine nucleoside triphosphate + Formate (R05046, EC 3.5.4.16). Catalysed by GTP cyclohydrolase IA: Y1U_C1437.
3) 2,5-Diaminopyrimidine nucleoside triphosphate <=> 2,5-Diamino-6-(5'-triphosphoryl-3',4'-trihydroxy-2'-oxopentyl)-amino-4-oxopyrimidine (R05048, EC 3.5.4.16). Catalysed by GTP cyclohydrolase IA: Y1U_C1437.
4) 2,5-Diamino-6-(5'-triphosphoryl-3',4'-trihydroxy-2'-oxopentyl)-amino-4-oxopyrimidine => 7,8-Dihydroneopterin 3'-triphosphate. 7,8-Dihydroneopterin 3'-triphosphate + H2O <=> 2,5-Diamino-6-(5'-triphosphoryl-3',4'-trihydroxy-2'-oxopentyl)-amino-4-oxopyrimidine (R04639, EC 3.5.4.16). Catalysed by GTP cyclohydrolase IA: Y1U_C1437.
5) 7,8-Dihydroneopterin 3'-triphosphate => 6-Carboxy-5,6,7,8-tetrahydropterin. 7,8-Dihydroneopterin 3'-triphosphate + H2O <=> 6-Carboxy-5,6,7,8-tetrahydropterin + Acetaldehyde + Triphosphate (R09959, EC 4.1.2.50). Catalysed by 6-pyruvoyltetrahydropterin/6-carboxytetrahydropterin synthase: Y1U_C1029.
6) 6-Carboxy-5,6,7,8-tetrahydropterin => 7-Carboxy-7-carbaguanine. 6-Carboxy-5,6,7,8-tetrahydropterin <=> 7-Carboxy-7-carbaguanine + Ammonia (R10002, EC 4.3.99.3). Catalysed by 7-carboxy-7-deazaguanine synthase: Y1U_C1028.
7) 7-Carboxy-7-carbaguanine => 7-Cyano-7-carbaguanine. 2 ATP + Ammonia + 7-Carboxy-7-carbaguanine <=> 2 AMP + 2 Diphosphate + 7-Cyano-7-carbaguanine (R09978, EC 6.3.4.20). Catalysed by 7-cyano-7-deazaguanine synthase: Y1U_C1030.
8) 7-Cyano-7-carbaguanine => 7-Aminomethyl-7-carbaguanine. 7-Aminomethyl-7-carbaguanine + 2 NADP+ <=> 7-Cyano-7-carbaguanine + 2 NADPH + 2 H+ (R07605, EC 1.7.1.13). Catalysed by 7-cyano-7-deazaguanine reductase: Y1U_C1027.

Tetrahydrofolate biosynthesis, GTP => THF (module M00126, partly present):
1) GTP => Formamidopyrimidine nucleoside triphosphate. Reaction R00428 (Y1U_C1437), as in step 1 of module M00988.
2) Formamidopyrimidine nucleoside triphosphate => 2,5-Diaminopyrimidine nucleoside triphosphate. Reaction R05046 (Y1U_C1437), as in step 2 of module M00988.
3) 2,5-Diaminopyrimidine nucleoside triphosphate => 2,5-Diamino-6-(5'-triphosphoryl-3',4'-trihydroxy-2'-oxopentyl)-amino-4-oxopyrimidine. Reaction R05048 (Y1U_C1437), as in step 3 of module M00988.
4) 2,5-Diamino-6-(5'-triphosphoryl-3',4'-trihydroxy-2'-oxopentyl)-amino-4-oxopyrimidine => 7,8-Dihydroneopterin 3'-triphosphate. Reaction R04639 (Y1U_C1437), as in step 4 of module M00988.
5) 7,8-Dihydroneopterin 3'-triphosphate => Dihydroneopterin phosphate. Reaction R04638. No gene is listed for this step.
6) Dihydroneopterin phosphate => 7,8-Dihydroneopterin. Reaction R04621. No gene is listed for this step.
7) 7,8-Dihydroneopterin => 6-(Hydroxymethyl)-7,8-dihydropterin. 7,8-Dihydroneopterin <=> Glycolaldehyde + 6-(Hydroxymethyl)-7,8-dihydropterin (R03504, EC 4.1.2.25). Catalysed by 7,8-dihydroneopterin aldolase/epimerase/oxygenase: Y1U_C1434.
8) 6-(Hydroxymethyl)-7,8-dihydropterin => 6-Hydroxymethyl-7,8-dihydropterin diphosphate. ATP + 6-(Hydroxymethyl)-7,8-dihydropterin <=> AMP + 6-Hydroxymethyl-7,8-dihydropterin diphosphate (R03503, EC 2.7.6.3). Catalysed by 2-amino-4-hydroxy-6-hydroxymethyldihydropteridine diphosphokinase: Y1U_C1433.
9) From the product of step 7: 6-(Hydroxymethyl)-7,8-dihydropterin => Dihydropteroate. 6-(Hydroxymethyl)-7,8-dihydropterin + 4-Aminobenzoate <=> Dihydropteroate + H2O (R03066, EC 2.5.1.15). Catalysed by dihydropteroate synthase: Y1U_C1436.
10) From the product of step 8: 6-Hydroxymethyl-7,8-dihydropterin diphosphate => Dihydropteroate. 6-Hydroxymethyl-7,8-dihydropterin diphosphate + 4-Aminobenzoate <=> Diphosphate + Dihydropteroate (R03067, EC 2.5.1.15). Catalysed by dihydropteroate synthase: Y1U_C1436.
11) Dihydropteroate => Dihydrofolate. ATP + Dihydropteroate + L-Glutamate <=> ADP + Orthophosphate + Dihydrofolate (R02237, EC 6.3.2.12, 6.3.2.17). Catalysed by dihydrofolate synthase / folylpolyglutamate synthase: Y1U_C0394, Y1U_C1439.
12) Dihydrofolate <=> Tetrahydrofolate. Tetrahydrofolate + NAD+ <=> Dihydrofolate + NADH + H+ (R00936, EC 1.5.1.3). Catalysed by dihydrofolate reductase: Y1U_C0556. Alternatively: Tetrahydrofolate + NADP+ <=> Dihydrofolate + NADPH + H+ (R00939, EC 1.5.1.3). Catalysed by dihydrofolate reductase: Y1U_C0556.

Further reactions:
* 7,8-Dihydroneopterin 3'-triphosphate => 6-Pyruvoyltetrahydropterin. 7,8-Dihydroneopterin 3'-triphosphate <=> 6-Pyruvoyltetrahydropterin + Triphosphate (R04286, EC 4.2.3.12). Catalysed by 6-pyruvoyltetrahydropterin/6-carboxytetrahydropterin synthase: Y1U_C1029.
* 7,8-Dihydroneopterin => 7,8-Dihydroxanthopterin. 7,8-Dihydroneopterin + Oxygen <=> 7,8-Dihydroxanthopterin + Formate + Glycolaldehyde (R11037, EC 1.13.11.81). Catalysed by 7,8-dihydroneopterin aldolase/epimerase/oxygenase: Y1U_C1434.
* 7,8-Dihydroneopterin <=> 7,8-Dihydromonapterin (R11073, EC 5.1.99.8). Catalysed by 7,8-dihydroneopterin aldolase/epimerase/oxygenase: Y1U_C1434.
* Dihydrofolate <=> Folate. Dihydrofolate + NAD+ <=> Folate + NADH + H+ (R02235, EC 1.5.1.3). Catalysed by dihydrofolate reductase: Y1U_C0556.
* Folate => Tetrahydrofolate. Tetrahydrofolate + 2 NAD+ <=> Folate + 2 NADH + 2 H+ (R00937, EC 1.5.1.3). Catalysed by dihydrofolate reductase: Y1U_C0556.
* Tetrahydrofolate <=> THF-L-glutamate. ATP + Tetrahydrofolate + L-Glutamate <=> ADP + Orthophosphate + THF-L-glutamate (R00942, EC 6.3.2.17). Catalysed by dihydrofolate synthase / folylpolyglutamate synthase: Y1U_C0394, Y1U_C1439.
* Folate => Tetrahydrofolate. Tetrahydrofolate + 2 NADP+ <=> Folate + 2 NADPH + 2 H+ (R00940, EC 1.5.1.3). Catalysed by dihydrofolate reductase: Y1U_C0556.
* Dihydrofolate <=> Folate. Dihydrofolate + NADP+ <=> Folate + NADPH + H+ (R02236, EC 1.5.1.3). Catalysed by dihydrofolate reductase: Y1U_C0556.
* 7,8-Dihydrobiopterin => Tetrahydrobiopterin. Tetrahydrobiopterin + NADP+ <=> 7,8-Dihydrobiopterin + NADPH + H+ (R11765, EC 1.5.1.3). Catalysed by dihydrofolate reductase: Y1U_C0556.
* Chorismate => 4-Amino-4-deoxychorismate. Chorismate + L-Glutamine <=> 4-Amino-4-deoxychorismate + L-Glutamate (R01716, EC 2.6.1.85). Catalysed by para-aminobenzoate synthetase / 4-amino-4-deoxychorismate lyase: Y1U_C0738.
* 4-Amino-4-deoxychorismate => 4-Aminobenzoate. 4-Amino-4-deoxychorismate <=> 4-Aminobenzoate + Pyruvate (R05553, EC 4.1.3.38). Catalysed by para-aminobenzoate synthetase / 4-amino-4-deoxychorismate lyase: Y1U_C0738.
* THF-polyglutamate <=> THF-polyglutamate. ATP + THF-polyglutamate(n) + L-Glutamate <=> ADP + Orthophosphate + THF-polyglutamate(n+1) (R04241, EC 6.3.2.17). Catalysed by dihydrofolate synthase / folylpolyglutamate synthase: Y1U_C0394, Y1U_C1439.

Compounds on the reference map, across all species:
GTP; Tetrahydrofolate; 5-Phospho-alpha-D-ribose 1-diphosphate; 4-Hydroxybenzoate; Chorismate; Glycolaldehyde; Dihydrobiopterin; Tetrahydrobiopterin; Dihydrofolate; Folate; 4-Aminobenzoate; Sepiapterin; Dihydropteroate; 5,6,7,8-Tetrahydromethanopterin; 6-(Hydroxymethyl)-7,8-dihydropterin; 2,5-Diamino-6-(5-phospho-D-ribosylamino)pyrimidin-4(3H)-one; Pyrimidodiazepine; 7,8-Dihydrobiopterin; THF-polyglutamate; 6-Pyruvoyltetrahydropterin; 6-Lactoyl-5,6,7,8-tetrahydropterin; 6-Hydroxymethyl-7,8-dihydropterin diphosphate; 7,8-Dihydroneopterin; 7,8-Dihydroneopterin 3'-triphosphate; Formamidopyrimidine nucleoside triphosphate; 2,5-Diaminopyrimidine nucleoside triphosphate; Molybdopterin; Dihydroneopterin phosphate; Neopterin; 7,8-Dihydromethanopterin; 2,5-Diamino-6-(5'-triphosphoryl-3',4'-trihydroxy-2'-oxopentyl)-amino-4-oxopyrimidine; Biopterin; THF-L-glutamate; 4-Amino-4-deoxychorismate; 4a-Hydroxytetrahydrobiopterin; 7-Cyano-7-carbaguanine; 7-Aminomethyl-7-carbaguanine; Molybdoenzyme molybdenum cofactor; Precursor Z; Tetrahydrosarcinapterin; Adenylated molybdopterin; Guanylyl molybdenum cofactor; 6-Carboxy-5,6,7,8-tetrahydropterin; 7-Carboxy-7-carbaguanine; L-threo-Tetrahydrobiopterin; 4-(beta-D-Ribofuranosyl)aniline 5'-phosphate; N-[(7,8-Dihydropterin-6-yl)methyl]-4-(beta-D-ribofuranosyl)aniline 5'-phosphate; 7,8-Dihydroneopterin 2'-phosphate; 7,8-Dihydroneopterin 2',3'-cyclic phosphate; 5,6,7,8-Tetrahydromonapterin; 7,8-Dihydromonapterin; 7,8-Dihydroxanthopterin; 7,8-Dihydromonapterin 3'-triphosphate; 4-(beta-D-Ribofuranosyl)phenol 5'-phosphate; (8S)-3',8-Cyclo-7,8-dihydroguanosine 5'-triphosphate; Cytidylyl molybdenum cofactor; Thio-molybdenum cofactor; 6-(1'-Hydroxy-2'-oxopropyl)-tetrahydropterin

Modules complete in this genome:
* PreQ1 biosynthesis, GTP => 7-Aminomethyl-7-deazaguanine (M00988)

Related pathways:
* Purine metabolism; Benzoate degradation; Phenylalanine, tyrosine and tryptophan biosynthesis; One carbon pool by folate; Methane metabolism
